Pathway: Fructose and mannose metabolism - Metarhizium acridum
KEGG pathway maw00051
Organism: Metarhizium acridum (Eukaryotes > Fungi > Ascomycetes > Sordariomycetes)
The steps and any description are KEGG's general ones. This genome's genes are matched to them by orthology.
Class: Metabolism > Carbohydrate metabolism

GDP-Man biosynthesis, Man => GDP-Man (module M01015, complete in this genome)
1) D-Mannose => D-Mannose 6-phosphate. ATP + D-Mannose <=> ADP + D-Mannose 6-phosphate (R01326, EC 2.7.1.1). Catalysed by hexokinase: MAC_02975, MAC_03496, MAC_04824.
2) D-Mannose 6-phosphate <=> D-Mannose 1-phosphate (R01818, EC 5.4.2.8). Catalysed by phosphomannomutase: MAC_01048.
3) D-Mannose 1-phosphate => GDP-mannose. GTP + D-Mannose 1-phosphate <=> Diphosphate + GDP-mannose (R00885, EC 2.7.7.13). Catalysed by mannose-1-phosphate guanylyltransferase: MAC_07992, MAC_02646; mannose-1-phosphate guanylyltransferase: MAC_05998.

Further reactions
  D-Fructose 6-phosphate <=> D-Mannose 6-phosphate. D-Mannose 6-phosphate <=> D-Fructose 6-phosphate (R00772, EC 5.3.1.8). Catalysed by mannose-6-phosphate isomerase: MAC_07720, MAC_02839, MAC_03237.
  D-Fructose => D-Fructose 6-phosphate. ATP + D-Fructose <=> ADP + D-Fructose 6-phosphate (R00760, EC 2.7.1.1). Catalysed by hexokinase: MAC_02975, MAC_03496, MAC_04824.
  D-Fructose 6-phosphate => D-Fructose 1,6-bisphosphate. ATP + D-Fructose 6-phosphate <=> ADP + D-Fructose 1,6-bisphosphate (R00756, EC 2.7.1.11). Catalysed by 6-phosphofructokinase 1: MAC_04898.
  D-Fructose 1,6-bisphosphate => D-Fructose 6-phosphate. D-Fructose 1,6-bisphosphate + H2O <=> D-Fructose 6-phosphate + Orthophosphate (R00762, EC 3.1.3.11). Catalysed by fructose-1,6-bisphosphatase I: MAC_09839.
  D-Fructose 1,6-bisphosphate <=> D-Glyceraldehyde 3-phosphate. D-Fructose 1,6-bisphosphate <=> Glycerone phosphate + D-Glyceraldehyde 3-phosphate (R01068, EC 4.1.2.13). Catalysed by fructose-bisphosphate aldolase, class II: MAC_08874.
  D-Glyceraldehyde 3-phosphate <=> Glycerone phosphate (R01015, EC 5.3.1.1). Catalysed by triosephosphate isomerase (TIM): MAC_00401.
  D-Fructose 6-phosphate => beta-D-Fructose 2,6-bisphosphate. ATP + D-Fructose 6-phosphate <=> ADP + beta-D-Fructose 2,6-bisphosphate (R13202, EC 2.7.1.105). Catalysed by 6-phosphofructo-2-kinase: MAC_00046.
  beta-D-Fructose 2,6-bisphosphate => D-Fructose 6-phosphate. beta-D-Fructose 2,6-bisphosphate + H2O <=> D-Fructose 6-phosphate + Orthophosphate (R00763, EC 3.1.3.46). Catalysed by 6-phosphofructo-2-kinase / fructose-2,6-biphosphatase 2: MAC_01850; 6-phosphofructo-2-kinase / fructose-2,6-biphosphatase 4: MAC_05228.
  D-Fructose => D-Fructose 1-phosphate. ATP + D-Fructose <=> ADP + D-Fructose 1-phosphate (R00866, EC 2.7.1.3). Catalysed by ketohexokinase: MAC_00511.
  D-Fructose 1-phosphate <=> Glycerone phosphate + D-Glyceraldehyde (R02568, EC 4.1.2.13). Catalysed by fructose-bisphosphate aldolase, class II: MAC_08874.
  D-Glyceraldehyde => D-Glyceraldehyde 3-phosphate. ATP + D-Glyceraldehyde <=> ADP + D-Glyceraldehyde 3-phosphate (R01059, EC 2.7.1.28). Catalysed by triose/dihydroxyacetone kinase / FAD-AMP lyase (cyclizing): MAC_01183, MAC_05967.
  L-Rhamnono-1,4-lactone => L-Rhamnonate. L-Rhamnono-1,4-lactone + H2O <=> L-Rhamnonate (R03772, EC 3.1.1.65). Catalysed by L-rhamnono-1,4-lactonase: MAC_03832.
  L-Rhamnonate => 2-Dehydro-3-deoxy-L-rhamnonate. L-Rhamnonate <=> 2-Dehydro-3-deoxy-L-rhamnonate + H2O (R03774, EC 4.2.1.90). Catalysed by L-rhamnonate dehydratase: MAC_00779.
  ADP-mannose => D-Mannose 1-phosphate. ADP-mannose + H2O <=> AMP + D-Mannose 1-phosphate (R02677, EC 3.6.1.21). Catalysed by ADP-sugar diphosphatase: MAC_04373.
  D-Sorbitol <=> D-Fructose. D-Sorbitol + NAD+ <=> D-Fructose + NADH + H+ (R00875, EC 1.1.1.14). Catalysed by L-iditol 2-dehydrogenase: MAC_08592.
  D-Allose 6-phosphate <=> D-Allulose 6-phosphate (R09030, EC 5.3.1.6). Catalysed by ribose 5-phosphate isomerase B: MAC_01184.
  L-Sorbose => D-Sorbitol. D-Sorbitol + NADP+ <=> L-Sorbose + NADPH + H+ (R07346, EC 1.1.1.289). Catalysed by sorbose reductase: MAC_08952, MAC_06617.
  D-Mannitol 1-phosphate <=> D-Fructose 6-phosphate. D-Mannitol 1-phosphate + NAD+ <=> D-Fructose 6-phosphate + NADH + H+ (R00758, EC 1.1.1.17). Catalysed by mannitol-1-phosphate 5-dehydrogenase: MAC_00279.

Compounds on the reference map, across all species
D-Fructose 6-phosphate; D-Fructose; GDP-mannose; Glycerone phosphate; D-Glyceraldehyde 3-phosphate; D-Mannose; (S)-Lactate; L-Sorbose; alpha-D-Glucose; D-Mannose 6-phosphate; GDP-L-fucose; D-Fructose 1,6-bisphosphate; Mannitol; (S)-Lactaldehyde; Mannan; L-Rhamnose; D-Glyceraldehyde; D-Mannose 1-phosphate; D-Mannitol 1-phosphate; beta-D-Fructose 2,6-bisphosphate; D-Sorbitol; L-Rhamnulose; GDP-D-mannuronate; L-Fucose; D-Fructose 1-phosphate; Sorbitol 6-phosphate; L-Fuculose 1-phosphate; L-Rhamnulose 1-phosphate; GDP-4-dehydro-6-deoxy-D-mannose; Fructan; D-Allose; L-Fuconate; L-Fuculose; (Alginate)n; L-Rhamnonate; L-Rhamnofuranose; 1,4-beta-D-Mannan; Sorbose 1-phosphate; D-Allose 6-phosphate; GDP-6-deoxy-D-talose; L-Fucose 1-phosphate; L-Rhamnono-1,4-lactone; GDP-6-deoxy-D-mannose; beta-D-Fructose 2-phosphate; 2-Dehydro-3-deoxy-L-fuconate; 2-Dehydro-3-deoxy-L-rhamnonate; (beta-D-Mannuronate)n; Oligouronide with 4-deoxy-alpha-L-erythro-hex-4-enopyranuronosyl group; ADP-mannose; 2-(alpha-D-Mannosyl)-3-phosphoglycerate; 2-O-(alpha-D-Mannosyl)-D-glycerate; L-Fucono-1,5-lactone; D-Allulose 6-phosphate; 2,4-Diketo-3-deoxy-L-fuconate; beta-L-Fucopyranose

Modules complete in this genome
  GDP-Man biosynthesis, Man => GDP-Man (M01015)
  GDP-Man biosynthesis, Fru-6P => GDP-Man (M01000)

Related pathways
  Glycolysis / Gluconeogenesis; Galactose metabolism; Ascorbate and aldarate metabolism; N-Glycan biosynthesis; Amino sugar and nucleotide sugar metabolism; Pyruvate metabolism
